Organism: Ciceribacter lividus. Proteins placed by automatic annotation (unreviewed entries).

Member: 4-hydroxybenzoate polyprenyltransferase (EC 2.5.1.39). Genes: ubiA (DFR48_1108, A0A6I7HI77)
  all-trans-octaprenyl diphosphate + 4-hydroxybenzoate = 4-hydroxy-3-(all-trans-octaprenyl)benzoate + diphosphate [RHEA:27782]
Member: 2-methoxy-6-polyprenyl-1,4-benzoquinol methylase (EC 2.1.1.201); demethylmenaquinone methyltransferase (EC 2.1.1.163). Genes: ubiE (DFR48_1077, A0A6I7HLI2)
  a 2-methoxy-6-(all-trans-polyprenyl)benzene-1,4-diol + S-adenosyl-L-methionine = a 5-methoxy-2-methyl-3-(all-trans-polyprenyl)benzene-1,4-diol + S-adenosyl-L-homocysteine + H(+) [RHEA:28286]
  a 2-demethylmenaquinol + S-adenosyl-L-methionine = a menaquinol + S-adenosyl-L-homocysteine + H(+) [RHEA:42640]
Member: 3-demethylubiquinol 3-O-methyltransferase (EC 2.1.1.64); 2-polyprenyl-6-hydroxyphenol methylase (EC 2.1.1.222). Genes: ubiG (DFR48_104315, A0A6I7HPN5)
  a 3-demethylubiquinol + S-adenosyl-L-methionine = a ubiquinol + S-adenosyl-L-homocysteine + H(+) [RHEA:44380]
  a 3-(all-trans-polyprenyl)benzene-1,2-diol + S-adenosyl-L-methionine = a 2-methoxy-6-(all-trans-polyprenyl)phenol + S-adenosyl-L-homocysteine + H(+) [RHEA:31411]
Other members. Genes: DFR48_1078 (A0A6I7HJK8), DFR48_105277 (A0A6I7HLZ3), DFR48_10435 (A0A6I7HM68), ubiU (DFR48_103297, A0A6I7HP75), ubiV (DFR48_103296, A0A6I7HRL3)

Pathway: ubiquinone biosynthesis (cofactor biosynthesis) in Ciceribacter lividus.
